Organism: Thermus filiformis. Proteins placed by automatic annotation (unreviewed entries).

Member: glycine hydroxymethyltransferase (EC 2.1.2.1). Genes: glyA (THFILI_05850, A0A0D6XC60)
  (6R)-5,10-methylene-5,6,7,8-tetrahydrofolate + glycine + H2O = (6S)-5,6,7,8-tetrahydrofolate + L-serine [RHEA:15481]
Member: methylenetetrahydrofolate reductase (NADH) (EC 1.5.1.54); methylenetetrahydrofolate reductase [NAD(P)H] (EC 1.5.1.20). Genes: THFILI_10715 (A0A0A2WM02)
  (6S)-5-methyl-5,6,7,8-tetrahydrofolate + NAD(+) = (6R)-5,10-methylene-5,6,7,8-tetrahydrofolate + NADH + H(+) [RHEA:19821]
Member: formate--tetrahydrofolate ligase (EC 6.3.4.3). Genes: fhs (THFILI_09270, A0A0A2WMJ1)
  (6S)-5,6,7,8-tetrahydrofolate + formate + ATP = (6R)-10-formyltetrahydrofolate + ADP + phosphate [RHEA:20221]
Member: methenyltetrahydrofolate cyclohydrolase (EC 3.5.4.9); methylenetetrahydrofolate dehydrogenase (NADP(+)) (EC 1.5.1.5). Genes: folD (THFILI_02785, A0A0D6XBK6)
  (6R)-5,10-methenyltetrahydrofolate + H2O = (6R)-10-formyltetrahydrofolate + H(+) [RHEA:23700]
  (6R)-5,10-methylene-5,6,7,8-tetrahydrofolate + NADP(+) = (6R)-5,10-methenyltetrahydrofolate + NADPH [RHEA:22812]

Pathway: tetrahydrofolate interconversion (one-carbon metabolism) in Thermus filiformis.
